Pathway: Toll-like receptor signaling pathway - Mus caroli (Ryukyu mouse)
KEGG pathway mcal04620
Organism: Mus caroli (Ryukyu mouse) (Eukaryotes > Animals > Mammals > Rodents)
Derived from the reference map by orthology, which does not show that the pathway is active here.
Class: Organismal Systems > Immune system

Specific families of pattern recognition receptors are responsible for detecting microbial pathogens and generating innate immune responses. Toll-like receptors (TLRs) are membrane-bound receptors identified as homologs of Toll in Drosophila. Mammalian TLRs are expressed on innate immune cells, such as macrophages and dendritic cells, and respond to the membrane components of Gram-positive or Gram-negative bacteria. Pathogen recognition by TLRs provokes rapid activation of innate immunity by inducing production of proinflammatory cytokines and upregulation of costimulatory molecules. TLR signaling pathways are separated into two groups: a MyD88-dependent pathway that leads to the production of proinflammatory cytokines with quick activation of NF-{kappa}B and MAPK, and a MyD88-independent pathway associated with the induction of IFN-beta and IFN-inducible genes, and maturation of dendritic cells with slow activation of NF-{kappa}B and MAPK.

[Interactions and regulation (reference wiring, genes placed by orthology)]
- Tlr1 binds Tlr2.
- Tlr2 activates Rac1 and the complex of Myd88 + Tollip + Tirap.
- Rac1 activates Pik3ca group (Pik3ca, Pik3cd, Pik3cb, Pik3r3, Pik3r2, Pik3r1).
- Pik3ca group indirectly activates Akt3/Akt2/Akt1.
- Akt3/Akt2/Akt1 indirectly activates Nfkb1/Rela.
- Nfkb1/Rela induces expression of Tnf, Il1b, Il6, Il12a/Il12b, Ccl5, 110305707 [CCL3] and 110305759 [CCL4].
- Ly96 binds Tlr4.
- Tlr4 activates Myd88 and Ticam2.
- Ticam2 activates Ticam1.
- Ticam1 activates Traf3 and the complex of Traf6 + Ripk1.
- The complex of Traf6 + Ripk1 activates Map3k7.
- Map3k7 activates Ikbkb, Map2k3/Map2k6 and Map2k4/Map2k7 by phosphorylation.
- Ikbkb phosphorylates Nfkbia.
- Nfkbia inhibits Nfkb1/Rela.
- Map2k4/Map2k7 phosphorylates Mapk10/Mapk9/Mapk8.
- Mapk10/Mapk9/Mapk8 phosphorylates Fos/Jun.
- Fos/Jun induces expression of Tnf, Il1b, Il6, Il12a/Il12b, Ccl5, 110305707 [CCL3] and 110305759 [CCL4].
- Map2k3/Map2k6 phosphorylates Mapk12 group (Mapk12, Mapk11, Mapk14, Mapk13).
- Mapk12 group activates Fos/Jun.
- Traf3 activates the complex of Tbk1 + Ikbke.
- The complex of Tbk1 + Ikbke activates Irf7 and Irf3 by phosphorylation.
- Irf7 induces expression of 110288626 [IFNA] group (110288626 [IFNA], 110288627 [IFNA], 110288628 [IFNA], 110292605 [IFNA], 110292939 [IFNA], 110292945 [IFNA], 110292969 [IFNA], 110292975 [IFNA], 110292981 [IFNA], 110293011 [IFNA], 110293017 [IFNA], 110293025 [IFNA], 110293074 [IFNA]) and Ifnb1.
- Irf3 induces expression of Cd40, Cd80, Cd86, Ifnb1, Cxcl10, Cxcl11 and Cxcl9.
- Myd88 activates the complex of Irak1 + Irak4 and Fadd.
- Fadd activates Casp8.
- The complex of Irak1 + Irak4 activates Traf6.
- Traf6 activates Map3k7 and Irf5.
- Irf5 induces expression of Tnf, Il1b, Il6, Il12a/Il12b, Ccl5, 110305707 [CCL3], 110288626 [IFNA] group and Ifnb1.
- Irf5 is linked to 110305759 [CCL4] (relation type not given).
- Tlr6 binds Tlr2.
- Cd14 activates Tlr4.
- The complex of Myd88 + Tirap activates Traf6.
- Tab1 binds Tab2 and Map3k7.
- The complex of Ikbkb + Chuk + Ikbkg activates Nfkb1.
- Tlr5 activates Myd88.
- Ripk1 inhibits Traf6.
- Map3k8 inhibits Nfkb1.
- Map3k8 phosphorylates Map2k1/Map2k2.
- Map2k1/Map2k2 phosphorylates Mapk3/Mapk1.
- Mapk3/Mapk1 activates Fos/Jun.
- Tlr9 activates Myd88.
- Myd88 activates Irak1.
- Tlr3 activates Ticam1.
- Tlr7/Tlr8 binds Myd88.
- Irak4 binds Traf6.
- Irak4 activates Irak1 by phosphorylation.
- Irak1 activates Irf7 by phosphorylation.
- Traf6 activates Irf7 by phosphorylation.
- Spp1 activates Irf7.
- Chuk phosphorylates Irf7.
- 110288626 [IFNA] group activates Ifnar1/Ifnar2.
- Ifnar1/Ifnar2 activates Jak1 and Tyk2.
- Tyk2 activates the complex of Irf9 + Stat2 + Stat1.
- The complex of Irf9 + Stat2 + Stat1 induces expression of Cxcl10 and Cxcl11.
- Jak1 activates the complex of Irf9 + Stat2 + Stat1.
- Ifnb1 activates Ifnar1/Ifnar2.
- Stat1 induces expression of Cxcl9.

[Genes]
- Ticam1 (110283813): TIR domain-containing adapter molecule 1 [K05842]
- Tnf (110284110): tumor necrosis factor [K03156]
- Lbp (110284494): lipopolysaccharide-binding protein [K05399]
- Ticam2 (110284753): TIR domain-containing adapter molecule 2 [K05409]
- Map3k8 (110284809): mitogen-activated protein kinase kinase kinase 8 [K04415; EC 2.7.11.25]
- Cd14 (110284977): monocyte differentiation antigen CD14 [K04391]
- Chuk (110285285): inhibitor of nuclear factor kappa-B kinase subunit alpha isoform X1 [K04467; EC 2.7.11.10]
- Rela (110285703): transcription factor p65 [K04735]
- Irak1 (110286819): interleukin-1 receptor-associated kinase 1 isoform X1 [K04730; EC 2.7.11.1]
- Ikbkg (110287188): NF-kappa-B essential modulator isoform X4 [K07210]
- Tlr7 (110287296): toll-like receptor 7 isoform X1 [K05404]
- Tlr8 (110287354): toll-like receptor 8 isoform X1 [K10170]
- 110288626: interferon alpha [K05414]
- 110288627: interferon alpha [K05414]
- 110288628: interferon alpha [K05414]
- Cd40 (110289392): tumor necrosis factor receptor superfamily member 5 isoform X1 [K03160]
- Il1b (110290100): interleukin-1 beta [K04519]
- Traf6 (110290132): TNF receptor-associated factor 6 [K03175; EC 2.3.2.27]
- Pik3ca (110290798): phosphatidylinositol 4,5-bisphosphate 3-kinase catalytic subunit alpha isoform [K00922; EC 2.7.1.153]
- Ctsk (110291053): cathepsin K [K01371; EC 3.4.22.38]
- Nfkb1 (110291231): nuclear factor NF-kappa-B p105 subunit isoform X1 [K02580]
- Tlr2 (110291353): toll-like receptor 2 [K10159]
- Il12a (110291699): interleukin-12 subunit alpha [K05406]
- Casp8 (110291975): caspase-8 [K04398; EC 3.4.22.61]
- Pik3cd (110292183): phosphatidylinositol 4,5-bisphosphate 3-kinase catalytic subunit delta isoform isoform X1 [K00922; EC 2.7.1.153]
- Jak1 (110292243): tyrosine-protein kinase JAK1 [K11217; EC 2.7.10.2]
- Map3k7 (110292293): mitogen-activated protein kinase kinase kinase 7 isoform X1 [K04427; EC 2.7.11.25]
- Jun (110292423): transcription factor AP-1 [K04448]
- 110292605: interferon alpha [K05414]
- Pik3r3 (110292624): phosphatidylinositol 3-kinase regulatory subunit gamma [K02649]
- 110292939: interferon alpha [K05414]
- 110292945: interferon alpha [K05414]
- 110292969: interferon alpha [K05414]
- 110292975: interferon alpha [K05414]
- 110292981: interferon alpha [K05414]
- 110293011: interferon alpha [K05414]
- 110293017: interferon alpha [K05414]
- 110293025: interferon alpha [K05414]
- 110293074: interferon alpha [K05414]
- Tlr4 (110293229): toll-like receptor 4 [K10160]
- Ifnb1 (110293791): interferon beta [K05415]
- Cxcl11 (110293895): C-X-C motif chemokine 11 [K12672]
- Cxcl10 (110293896): C-X-C motif chemokine 10 [K12671]
- Rac1 (110293965): ras-related C3 botulinum toxin substrate 1 [K04392]
- Mapk10 (110294148): mitogen-activated protein kinase 10 isoform X1 [K04440; EC 2.7.11.24]
- Akt3 (110294471): RAC-gamma serine/threonine-protein kinase isoform X1 [K04456; EC 2.7.11.1]
- Spp1 (110294526): osteopontin [K06250]
- Tlr6 (110295004): toll-like receptor 6 [K10169]
- Cxcl9 (110295071): C-X-C motif chemokine 9 [K05416]
- Tlr1 (110295235): toll-like receptor 1 [K05398]
- Il6 (110295330): interleukin-6 [K05405]
- Irf5 (110295576): interferon regulatory factor 5 isoform X3 [K09446]
- Akt2 (110297609): RAC-beta serine/threonine-protein kinase [K04456; EC 2.7.11.1]
- Mapk3 (110297836): mitogen-activated protein kinase 3 [K04371; EC 2.7.11.24]
- Irf7 (110297922): interferon regulatory factor 7 isoform X1 [K09447]
- Fadd (110298222): FAS-associated death domain protein [K02373]
- Irf3 (110298322): interferon regulatory factor 3 [K05411]
- Tollip (110298518): toll-interacting protein isoform X1 [K05402]
- Map2k7 (110299603): dual specificity mitogen-activated protein kinase kinase 7 isoform X1 [K04431; EC 2.7.12.2]
- Pik3r2 (110299855): phosphatidylinositol 3-kinase regulatory subunit beta isoform X1 [K02649]
- Ikbkb (110300158): inhibitor of nuclear factor kappa-B kinase subunit beta [K07209; EC 2.7.11.10]
- Tlr3 (110300361): toll-like receptor 3 [K05401]
- Ly96 (110300868): lymphocyte antigen 96 isoform X1 [K05400]
- Myd88 (110301084): myeloid differentiation primary response protein MyD88 [K04729]
- Pik3cb (110301355): phosphatidylinositol 4,5-bisphosphate 3-kinase catalytic subunit beta isoform [K00922; EC 2.7.1.153]
- Map2k1 (110301502): dual specificity mitogen-activated protein kinase kinase 1 [K04368; EC 2.7.12.2]
- Ikbke (110301565): inhibitor of nuclear factor kappa-B kinase subunit epsilon isoform X1 [K07211; EC 2.7.11.10]
- Tirap (110301823): toll/interleukin-1 receptor domain-containing adapter protein [K05403]
- Tyk2 (110302481): non-receptor tyrosine-protein kinase TYK2 [K11219; EC 2.7.10.2]
- Tlr9 (110302538): toll-like receptor 9 [K10161]
- Stat2 (110302854): signal transducer and activator of transcription 2 isoform X1 [K11221]
- Map2k2 (110303196): dual specificity mitogen-activated protein kinase kinase 2 isoform X1 [K04369; EC 2.7.12.2]
- Tbk1 (110303265): serine/threonine-protein kinase TBK1 [K05410; EC 2.7.11.10]
- Tab2 (110303600): TGF-beta-activated kinase 1 and MAP3K7-binding protein 2 [K04404]
- Tlr5 (110304140): toll-like receptor 5 isoform X2 [K10168]
- Mapk9 (110304169): mitogen-activated protein kinase 9 isoform X1 [K04440; EC 2.7.11.24]
- Il12b (110304465): interleukin-12 subunit beta [K05425]
- Map2k6 (110304684): dual specificity mitogen-activated protein kinase kinase 6 isoform X1 [K04433; EC 2.7.12.2]
- Map2k4 (110304803): dual specificity mitogen-activated protein kinase kinase 4 isoform X1 [K04430; EC 2.7.12.2]
- Stat1 (110304843): signal transducer and activator of transcription 1-alpha/beta isoform X1 [K11220]
- Map2k3 (110304977): dual specificity mitogen-activated protein kinase kinase 3 [K04432; EC 2.7.12.2]
- 110305707: C-C motif chemokine 3 [K05408]
- 110305759: C-C motif chemokine 4 [K12964]
- Ccl5 (110305824): C-C motif chemokine 5 [K12499]
- Nfkbia (110306864): NF-kappa-B inhibitor alpha [K04734]
- Traf3 (110306954): TNF receptor-associated factor 3 [K03174]
- Akt1 (110307022): RAC-alpha serine/threonine-protein kinase isoform X1 [K04456; EC 2.7.11.1]
- Fos (110307063): proto-oncogene c-Fos [K04379]
- Ripk1 (110307946): receptor-interacting serine/threonine-protein kinase 1 [K02861; EC 2.7.11.1]
- Pik3r1 (110308009): phosphatidylinositol 3-kinase regulatory subunit alpha isoform X1 [K02649]
- Mapk8 (110308920): mitogen-activated protein kinase 8 isoform X1 [K04440; EC 2.7.11.24]
- Irf9 (110309049): LOW QUALITY PROTEIN: interferon regulatory factor 9 [K04693]
- Tab1 (110310212): TGF-beta-activated kinase 1 and MAP3K7-binding protein 1 [K04403]
- Irak4 (110310638): interleukin-1 receptor-associated kinase 4 [K04733; EC 2.7.11.1]
- Mapk12 (110310902): mitogen-activated protein kinase 12 [K04441; EC 2.7.11.24]
- Mapk11 (110310903): mitogen-activated protein kinase 11 isoform X2 [K04441; EC 2.7.11.24]
- Cd86 (110311303): T-lymphocyte activation antigen CD86 isoform X1 [K05413]
- Mapk1 (110311382): mitogen-activated protein kinase 1 [K04371; EC 2.7.11.24]
- Cd80 (110311580): T-lymphocyte activation antigen CD80 [K05412]
- Ifnar1 (110311756): interferon alpha/beta receptor 1 [K05130]
- Ifnar2 (110311924): interferon alpha/beta receptor 2 isoform X2 [K05131]
- Mapk14 (110312437): mitogen-activated protein kinase 14 isoform X1 [K04441; EC 2.7.11.24]
- Mapk13 (110312562): mitogen-activated protein kinase 13 [K04441; EC 2.7.11.24]

[Related pathways]
- MAPK signaling pathway; Cytokine-cytokine receptor interaction; NF-kappa B signaling pathway; Ubiquitin mediated proteolysis; PI3K-Akt signaling pathway; Apoptosis; Complement and coagulation cascades; JAK-STAT signaling pathway
